Peptidoglycan recycling in Sphingobacterium alkalisoli

Class: Cell wall biogenesis. Proteins placed by automatic annotation (unreviewed entries).

Member: anhydro-N-acetylmuramic acid kinase (EC 2.7.1.170). Genes: anmK (FAZ19_01100, A0A4U0H7Y7)
  1,6-anhydro-N-acetyl-beta-muramate + ATP + H2O = N-acetyl-D-muramate 6-phosphate + ADP + H(+) [RHEA:24952]
